Organism: Mycolicibacterium canariasense. Proteins placed by automatic annotation (unreviewed entries).

Sub-pathway: isopentenyl diphosphate from 1-deoxy-D-xylulose 5-phosphate
Step 1 of 6: 1-deoxy-D-xylulose-5-phosphate reductoisomerase (EC 1.1.1.267). Genes: dxr (RMCC_2221, A0A124E200)
  2-C-methyl-D-erythritol 4-phosphate + NADP(+) = 1-deoxy-D-xylulose 5-phosphate + NADPH + H(+) [RHEA:13717]
Step 3 of 6: 4-(cytidine 5'-diphospho)-2-C-methyl-D-erythritol kinase (EC 2.7.1.148). Genes: ispE (RMCC_0424, A0A100W890)
  4-CDP-2-C-methyl-D-erythritol + ATP = 4-CDP-2-C-methyl-D-erythritol 2-phosphate + ADP + H(+) [RHEA:18437]
Step 4 of 6: 2-C-methyl-D-erythritol 2,4-cyclodiphosphate synthase (EC 4.6.1.12). Genes: ispF (RMCC_1677, A0A100WAZ5)
  4-CDP-2-C-methyl-D-erythritol 2-phosphate = 2-C-methyl-D-erythritol 2,4-cyclic diphosphate + CMP [RHEA:23864]
Step 5 of 6: (E)-4-hydroxy-3-methylbut-2-enyl-diphosphate synthase (flavodoxin) (EC 1.17.7.3). Genes: ispG (RMCC_2223, A0A100WB89)
  (2E)-4-hydroxy-3-methylbut-2-enyl diphosphate + oxidized [flavodoxin] + H2O + 2 H(+) = 2-C-methyl-D-erythritol 2,4-cyclic diphosphate + reduced [flavodoxin] [RHEA:43604]
Step 6 of 6: 4-hydroxy-3-methylbut-2-enyl diphosphate reductase (EC 1.17.7.4). Genes: ispH (RMCC_4340, A0A100WG68)
  dimethylallyl diphosphate + 2 oxidized [2Fe-2S]-[ferredoxin] + H2O = (2E)-4-hydroxy-3-methylbut-2-enyl diphosphate + 2 reduced [2Fe-2S]-[ferredoxin] + 2 H(+) [RHEA:24825]
  isopentenyl diphosphate + 2 oxidized [2Fe-2S]-[ferredoxin] + H2O = (2E)-4-hydroxy-3-methylbut-2-enyl diphosphate + 2 reduced [2Fe-2S]-[ferredoxin] + 2 H(+) [RHEA:24488]

Pathway: isopentenyl diphosphate biosynthesis via DXP pathway (isoprenoid biosynthesis) in Mycolicibacterium canariasense.
